Organism: Trifolium pratense
Source: MapMan bin assignment (PLAZA 5.0)

Genes assigned to this bin (3):
- TPR.G11206
- TPR.G18132
- TPR.G4466

MapMan bin: Protein biosynthesis > ribosome biogenesis > large ribosomal subunit (LSU) > LSU proteome > component RPL10a
Identifier: 17.1.2.1.10
Parent bin: Protein biosynthesis > ribosome biogenesis > large ribosomal subunit (LSU) > LSU proteome
